EMBL GEMs Chlamydia gallinacea 08 1274 3: genome-scale metabolic model of Chlamydia gallinacea 08 1274 3
Built automatically with CarveMe from the RefSeq genome (Machado et al. 2018, PMID 30192979).

The model has 815 reactions, 696 metabolites and 187 genes. Metabolites by compartment: cytosol 474, periplasm 123, extracellular space 99.
The model file names no subsystems; reactions are grouped by the subsystem or pathway that their identifiers have in BiGG, VMH, KEGG or MetaCyc, so a group may be only a fragment of its pathway.

Subsystems (reactions, genes):
- Glycerophospholipid metabolism: 109, 9
- Exchange and demand reactions: 98, 0
- Cell Envelope Biosynthesis: 80, 18
- Transport, Inner Membrane: 65, 9
- Cofactor and Prosthetic Group Biosynthesis: 55, 30
- Transport, Outer Membrane Porin: 54, 1
- Nucleotide Salvage Pathway: 46, 17
- Transport: 39, 24
- Transport, extracellular: 25, 5
- Glycolysis / Gluconeogenesis: 19, 16
- Alternate Carbon Metabolism: 12, 5
- Inorganic Ion Transport and Metabolism: 12, 3
- Tyrosine, Tryptophan, and Phenylalanine Metabolism: 12, 8
- Lipopolysaccharide Biosynthesis / Recycling: 11, 9
- PHAs Metabolism: 10, 1
- Pentose phosphate pathway: 10, 8
- Membrane Lipid Metabolism: 9, 5
- Membrane Metabolism: 9, 0
- Cysteine Metabolism: 8, 7
- Threonine and Lysine Metabolism: 7, 4
- Transport, Outer Membrane: 7, 1
- Vitamins and Cofactor Biosynthesis: 6, 5
- Purine and Pyrimidine Biosynthesis: 6, 3
- Folate Metabolism: 6, 2
- Murein Recycling: 5, 1
- Citric Acid Cycle: 5, 6
- Fatty Acid Metabolism: 5, 0
- 4 hydroxyphenylacetate catabolism: 4, 1
- Arginine and proline metabolism: 4, 3
- Reactions with no subsystem: 4, 2
- Riboflavin metabolism: 3, 2
- Nucleotide Metabolism: 3, 3
- Alanine and Aspartate Metabolism: 3, 2
- Polyprenyl Metabolism: 3, 1
- Valine, leucine, and isoleucine metabolism: 3, 2
- Murein Biosynthesis: 3, 1
- NAD Metabolism: 3, 1
- Oxidative Phosphorylation: 3, 2
- TCA cycle: 2, 1
- Aromatic Compound degradation: 2, 0
- Methionine Metabolism: 2, 0
- Pyrimidine metabolism: 2, 1
- Folate biosynthesis: 2, 1
- Lysine metabolism: 2, 1
- Glycine and Serine Metabolism: 2, 2
- Glutamate metabolism: 2, 1
- Amino Acid Metabolism: 2, 1
- Biomass and maintenance functions: 2, 2
- Gluconeogenesis: 2, 1
- Pentose and glucuronate interconversions: 2, 0
- Tyrosine metabolism: 1, 0
- Nucleotides: 1, 1
- Stickland Reaction: 1, 0
- ARG transport: 1, 1
- Lysine biosynthesis: 1, 1
- Fatty acid synthesis: 1, 0
- Energy Metabolism: 1, 0
- Glycine, serine and threonine metabolism: 1, 0
- One carbon pool by folate: 1, 0
- Putative Transporters: 1, 1
- Glyoxylate and dicarboxylate metabolism: 1, 0
- Butanoate metabolism: 1, 0
- Starch and sucrose metabolism: 1, 1
- Nitrite metabolism: 1, 1
- Nitrogen metabolism: 1, 0
- Anaplerotic Reactions: 1, 1
- Propanoate metabolism: 1, 0
- Histidine metabolism: 1, 0
- Oxidoreduction of electron transfer metabolites: 1, 0
- FUM transport: 1, 0
- Pyruvate metabolism: 1, 0
- Phosphate and sulfur: 1, 1
- Cofactor and Prosthetic Group Metabolism: 1, 2
- Tryptophan metabolism: 1, 1
- Sulfur metabolism: 1, 0

Biomass reaction Biomass reaction: 0.000215957 10-Formyltetrahydrofolate + 0.497466 L-Alanine + 0.000215957 S-Adenosyl-L-methionine + 0.286451 L-Arginine + 0.233442 L-Asparagine + 0.233442 L-Aspartate + 52.4155 ATP + 0.00504062 Calcium + 0.00504062 Chloride + 0.000557809 Coenzyme A + 9.68419e-05 Co2+ + 0.129292 CTP + 0.000686609 Cu2+ + 0.0886878 L-Cysteine + 0.0253397 DATP + 0.0261638 DCTP + 0.0261638 DGTP + 0.0253397 DTTP + 0.000215957 Flavin adenine dinucleotide oxidized + 0.00650293 Fe2+ + 0.00756142 Fe3+ + 0.254849 L-Glutamine + 0.254849 L-Glutamate + 0.59329 Glycine + 0.208303 GTP + 47.0666 H2O + 0.0917461 L-Histidine + 0.281354 L-Isoleucine + 0.189029 Potassium + 0.436303 L-Leucine + 0.332324 L-Lysine + 0.148832 L-Methionine + 0.00840103 Magnesium + 0.000215957 5,10-Methylenetetrahydrofolate + 0.000669178 Mn2+ + 9.68419e-05 Menaquinol 8 + 0.00177318 Nicotinamide adenine dinucleotide + 0.000432883 Nicotinamide adenine dinucleotide phosphate + 0.179414 L-Phenylalanine + 0.214074 L-Proline + 0.000215957 Pyridoxal 5'-phosphate + 0.000215957 Riboflavin + 0.208977 L-Serine + 0.004201 Sulfate + 0.000215957 5,6,7,8-Tetrahydrofolate + 0.000215957 Thiamine diphosphate + 0.245675 L-Threonine + 0.0550478 L-Tryptophan + 0.133541 L-Tyrosine + 0.0968419 Undecaprenyl-diphospho-N-acetylmuramoyl-(N-acetylglucosamine)-L-ala-D-glu-meso-2,6-diaminopimeloyl-D-ala-D-ala + 0.139553 UTP + 0.409798 L-Valine + 0.000330231 Zinc => 52.2462 ADP + 52.2462 H+ + 52.242 Phosphate + 0.749462 Diphosphate